Organism: Acidiphilium multivorum AIU301. Proteins placed by automatic annotation (unreviewed entries).

Sub-pathway: phenylpyruvate from prephenate
Step 1 of 1: prephenate dehydratase (EC 4.2.1.51). Genes: pheA (ACMV_12270, F0IXR4)
  prephenate + H(+) = 3-phenylpyruvate + CO2 + H2O [RHEA:21648]

Pathway: L-phenylalanine biosynthesis (amino-acid biosynthesis) in Acidiphilium multivorum AIU301.
